A KEGG organism pathway
Organism: Cottoperca gobio (Eukaryotes > Animals > Fishes > other Teleostei)
Genes are placed on KEGG's reference pathway by orthology. The organism may not use every step.

## Reactions
  2-trans,6-trans-Farnesal => Farnesoic acid. 2-trans,6-trans-Farnesal + NAD+ + H2O <=> Farnesoic acid + NADH + H+ (R08146, EC 1.2.1.3). Catalysed by aldehyde dehydrogenase (NAD+): aldh16a1 (115011875), aldh3a2a (115017701), 115018178, aldh3a2b (115019306).
  Cholesterol => 7-Dehydrocholesterol. Cholesterol + Oxygen + NADH + H+ <=> 7-Dehydrocholesterol + NAD+ + 2 H2O (R11007, EC 1.14.19.21). Catalysed by cholesterol 7-desaturase: 115016994.
  Cholesterol => 7-Dehydrocholesterol. Cholesterol + Oxygen + NADPH + H+ <=> 7-Dehydrocholesterol + NADP+ + 2 H2O (R11008, EC 1.14.19.21). Catalysed by cholesterol 7-desaturase: 115016994.

Name of this pathway: Insect hormone biosynthesis - Cottoperca gobio
KEGG pathway cgob00981
Class: Metabolism > Metabolism of terpenoids and polyketides
